Nitrogen metabolism in Photobacterium sp.
Subsystem of Photobacterium_sp__A22_bc66__testmultiplegenomes_RAST_fbamodel_SEED_model (TheMEMOLab/SalmonMicrobialGenomeAtlas_SMGA), a genome-scale metabolic model of Photobacterium sp.. It holds 7 reactions and 14 genes.
The model file names no subsystems; reactions are grouped by the subsystem or pathway that their identifiers have in BiGG, VMH, KEGG or MetaCyc, so a group may be only a fragment of its pathway.

1. nitrous oxide NAD plus oxidoreductase (rxn01806_c0), EC 1.7.1.14
   NADH + H+ + 2 NO => H2O + NAD + Nitrous oxide  (cytosol_0)
   Genes: Photobacterium_sp._A22_bc66__testmultiplegenomes.RAST.CDS.4232 or Photobacterium_sp._A22_bc66__testmultiplegenomes.RAST.CDS.4233 or Photobacterium_sp._A22_bc66__testmultiplegenomes.RAST.CDS.2883

2. carbonate hydro lyase carbon dioxide forming (rxn00102_c0), EC 4.2.1.1
   H+ + H2CO3 <=> H2O + CO2  (cytosol_0)
   Genes: Photobacterium_sp._A22_bc66__testmultiplegenomes.RAST.CDS.826 or Photobacterium_sp._A22_bc66__testmultiplegenomes.RAST.CDS.150

3. ammonia:ferricytochrome-c oxidoreductase (rxn03978_c0), EC 1.7.2.2
   2 H2O + NH3 + 6 Cytochrome c3+ <=> 8 H+ + Nitrite + 6 Cytochrome c2+  (cytosol_0)
   Genes: Photobacterium_sp._A22_bc66__testmultiplegenomes.RAST.CDS.2737

4. ammonium-hydroxide:NADP+ oxidoreductase (rxn00568_c0), EC 1.6.6.-, 1.7.1.15, 1.7.1.4
   3 NADH + 5 H+ + Nitrite => 2 H2O + 3 NAD + NH3  (cytosol_0)
   Genes: (Photobacterium_sp._A22_bc66__testmultiplegenomes.RAST.CDS.1440 or Photobacterium_sp._A22_bc66__testmultiplegenomes.RAST.CDS.2594) and (Photobacterium_sp._A22_bc66__testmultiplegenomes.RAST.CDS.1441 or Photobacterium_sp._A22_bc66__testmultiplegenomes.RAST.CDS.2595) and (Photobacterium_sp._A22_bc66__testmultiplegenomes.RAST.CDS.5272 or Photobacterium_sp._A22_bc66__testmultiplegenomes.RAST.CDS.1436 or Photobacterium_sp._A22_bc66__testmultiplegenomes.RAST.CDS.1437)

5. Nitrite reductase NADPH (rxn00569_c0), EC 1.7.1.4
   3 NADPH + 5 H+ + Nitrite => 2 H2O + 3 NADP + NH3  (cytosol_0)
   Genes: (Photobacterium_sp._A22_bc66__testmultiplegenomes.RAST.CDS.2595 or Photobacterium_sp._A22_bc66__testmultiplegenomes.RAST.CDS.1441) or (Photobacterium_sp._A22_bc66__testmultiplegenomes.RAST.CDS.1440 or Photobacterium_sp._A22_bc66__testmultiplegenomes.RAST.CDS.2594)

6. carbamate hydro-lyase (rxn05064_c0), EC 3.5.1.110, 4.2.1.104
   2 H+ + Carbamate => CO2 + NH3  (cytosol_0)
   Genes: unknown gene

7. ammonia NAD plus oxidoreductase (rxn00109_c0), EC 1.7.1.10, 1.7.99.1
   H2O + NAD + NH3 <=> NADH + 2 H+ + Hydroxylamine  (cytosol_0)
   Genes: Photobacterium_sp._A22_bc66__testmultiplegenomes.RAST.CDS.4644

Genes: Photobacterium_sp._A22_bc66__testmultiplegenomes.RAST.CDS.4232, Photobacterium_sp._A22_bc66__testmultiplegenomes.RAST.CDS.4233, Photobacterium_sp._A22_bc66__testmultiplegenomes.RAST.CDS.2883, Photobacterium_sp._A22_bc66__testmultiplegenomes.RAST.CDS.1440, Photobacterium_sp._A22_bc66__testmultiplegenomes.RAST.CDS.2594, Photobacterium_sp._A22_bc66__testmultiplegenomes.RAST.CDS.1441, Photobacterium_sp._A22_bc66__testmultiplegenomes.RAST.CDS.2595, Photobacterium_sp._A22_bc66__testmultiplegenomes.RAST.CDS.5272, Photobacterium_sp._A22_bc66__testmultiplegenomes.RAST.CDS.1436, Photobacterium_sp._A22_bc66__testmultiplegenomes.RAST.CDS.1437, Photobacterium_sp._A22_bc66__testmultiplegenomes.RAST.CDS.826, Photobacterium_sp._A22_bc66__testmultiplegenomes.RAST.CDS.150, Photobacterium_sp._A22_bc66__testmultiplegenomes.RAST.CDS.2737, Photobacterium_sp._A22_bc66__testmultiplegenomes.RAST.CDS.4644